Organism: Panicum hallii var. hallii. Proteins placed by automatic annotation (unreviewed entries).

Sub-pathway: malonyl-CoA from acetyl-CoA
Step 1 of 1: biotin carboxylase (EC 6.3.4.14); acetyl-CoA carboxylase (EC 6.4.1.2). Genes: GQ55_9G259400 (A0A2T7C710), GQ55_7G048100 (A0A2T7CSG6)
  N(6)-biotinyl-L-lysyl-[protein] + hydrogencarbonate + ATP = N(6)-carboxybiotinyl-L-lysyl-[protein] + ADP + phosphate + H(+) [RHEA:13501]
  hydrogencarbonate + acetyl-CoA + ATP = malonyl-CoA + ADP + phosphate + H(+) [RHEA:11308]

Pathway: malonyl-CoA biosynthesis (lipid metabolism) in Panicum hallii var. hallii.
